Organism: Kitasatospora setae KM-6054. Proteins placed by automatic annotation (unreviewed entries).

Sub-pathway: D-ribose 5-phosphate from beta-D-ribopyranose
Step 2 of 2: ribokinase (EC 2.7.1.15). Genes: rbsK (KSE_14940, E4N7Z0)
  D-ribose + ATP = D-ribose 5-phosphate + ADP + H(+) [RHEA:13697]

Pathway: D-ribose degradation (carbohydrate metabolism) in Kitasatospora setae KM-6054.
